Nitrate reduction (assimilation) in Mycena chlorophos

Class: Nitrogen metabolism. Proteins placed by automatic annotation (unreviewed entries).

Member: nitrite reductase [NAD(P)H] (EC 1.7.1.4); nitrite reductase (NADH) (EC 1.7.1.15). Genes: HMN09_00950000 (A0A8H6SKT8)
  NH4(+) + 3 NAD(+) + 2 H2O = nitrite + 3 NADH + 5 H(+) [RHEA:24628]
  NH4(+) + 3 NADP(+) + 2 H2O = nitrite + 3 NADPH + 5 H(+) [RHEA:24632]
